Pentose and glucuronate interconversion in Blastococcus mobilis

Class: Carbohydrate metabolism. Proteins placed by automatic annotation (unreviewed entries).

Member: glucuronate isomerase (EC 5.3.1.12). Genes: SAMN06272737_11341 (A0A238XEX6)
  D-glucuronate = D-fructuronate [RHEA:13049]
